Organism: Roseinatronobacter monicus. Proteins placed by automatic annotation (unreviewed entries).

Member: glycerol-3-phosphate dehydrogenase [NAD(P)(+)] (EC 1.1.1.94); glycerol-3-phosphate dehydrogenase (NAD(+)) (EC 1.1.1.8). Genes: gpsA (BD293_1805, A0A543KDM0)
  sn-glycerol 3-phosphate + NAD(+) = dihydroxyacetone phosphate + NADH + H(+) [RHEA:11092]
  sn-glycerol 3-phosphate + NADP(+) = dihydroxyacetone phosphate + NADPH + H(+) [RHEA:11096]

Pathway: glycerophospholipid metabolism (membrane lipid metabolism) in Roseinatronobacter monicus.
